# Galactose metabolism - Janibacter indicus
KEGG pathway jte00052
Organism: Janibacter indicus (Prokaryotes > Bacteria > Actinomycetota > Janibacter)
Genes are placed on KEGG's reference pathway by orthology. The organism may not use every step.
Class: Metabolism > Carbohydrate metabolism

Reactions:
  UDP-alpha-D-galactose <=> UDP-glucose. UDP-glucose <=> UDP-alpha-D-galactose (R00291, EC 5.1.3.2). Catalysed by UDP-glucose 4-epimerase: ASJ30_03910, ASJ30_12480.
  alpha-D-Glucose <=> alpha-D-Glucose 6-phosphate. ATP + alpha-D-Glucose <=> ADP + alpha-D-Glucose 6-phosphate (R01786, EC 2.7.1.2). Catalysed by glucokinase: ASJ30_06645, ASJ30_06650.
  Sucrose => D-Glucose + D-Fructose. Sucrose + H2O <=> D-Fructose + D-Glucose (R00801, EC 3.2.1.20). Catalysed by alpha-glucosidase: ASJ30_10460.
  D-Glucose 1-phosphate <=> UDP-glucose. UTP + D-Glucose 1-phosphate <=> Diphosphate + UDP-glucose (R00289, EC 2.7.7.9). Catalysed by UTP--glucose-1-phosphate uridylyltransferase: ASJ30_02105.
  D-Glucose 1-phosphate <=> alpha-D-Glucose 6-phosphate (R00959, EC 5.4.2.2). Catalysed by phosphoglucomutase: ASJ30_14250.
